Organism: Jiangella rhizosphaerae. Proteins placed by automatic annotation (unreviewed entries).

Sub-pathway: ppGpp from GTP
Step 1 of 2: GTP diphosphokinase (EC 2.7.6.5). Genes: DY240_17440 (A0A418KNP2)
  GTP + ATP = guanosine 3'-diphosphate 5'-triphosphate + AMP [RHEA:22088]

Pathway: ppGpp biosynthesis (purine metabolism) in Jiangella rhizosphaerae.
